Organism: Sorghum bicolor
Source: PlantRegMap
Method: promoter motif matches that lie in conserved elements or pass the FunTFBS conservation filter

Targets with a functional binding site (FunTFBS) (9):
Sobic.001G358700, Sobic.001G460900, Sobic.001G461000, Sobic.002G128500, Sobic.002G193800, Sobic.002G236400, Sobic.003G053400, Sobic.003G417700, Sobic.008G025500

Targets with a motif in a conserved element (70):
Sobic.001G056300, Sobic.001G091100, Sobic.001G099100, Sobic.001G134800, Sobic.001G204100, Sobic.001G217100, Sobic.001G273200, Sobic.001G316500, Sobic.001G399200, Sobic.001G403000, Sobic.001G406901, Sobic.001G431100, Sobic.001G449900, Sobic.001G454301, Sobic.001G457933, Sobic.001G481400, Sobic.001G486800, Sobic.002G131800, Sobic.002G226500, Sobic.002G254600, Sobic.002G313300, Sobic.003G023600, Sobic.003G027100, Sobic.003G086000, Sobic.003G195000,
Sobic.003G232500, Sobic.003G232600, Sobic.003G240500, Sobic.003G302100, Sobic.003G353200, Sobic.003G353600, Sobic.004G055400, Sobic.004G070100, Sobic.004G116200, Sobic.004G118100, Sobic.004G178400, Sobic.004G189900, Sobic.004G269200, Sobic.004G354000, Sobic.005G083000, Sobic.005G169800, Sobic.006G045200, Sobic.006G091400, Sobic.006G127700, Sobic.006G134500, Sobic.006G140200, Sobic.006G140400, Sobic.006G205100, Sobic.006G254900, Sobic.006G273300,
Sobic.007G074500, Sobic.007G094400, Sobic.007G113600, Sobic.007G134600, Sobic.007G146700, Sobic.007G154300, Sobic.008G008900, Sobic.008G059800, Sobic.008G064750, Sobic.008G085600, Sobic.008G135000, Sobic.009G055900, Sobic.009G077250, Sobic.009G102300, Sobic.010G029000, Sobic.010G046801, Sobic.010G046900, Sobic.010G117400, Sobic.010G242100, Sobic.010G254000

Regulon: Sobic.004G351700 targets
